Arginine biosynthesis - Mycoplasmopsis columbina
KEGG pathway mcom00220
Organism: Mycoplasmopsis columbina (Prokaryotes > Bacteria > Mycoplasmatota > Mycoplasmopsis)
Genes are placed on KEGG's reference pathway by orthology. The organism may not use every step.
Only part of this genome's gene assignments is listed here.
Class: Metabolism > Amino acid metabolism

Reactions:
- Carbamoyl phosphate => L-Citrulline. Carbamoyl phosphate + L-Ornithine <=> Orthophosphate + L-Citrulline (R01398, EC 2.1.3.3). Catalysed by ornithine carbamoyltransferase: pyrB (NCTC10178_00266).
- Ammonia <=> Carbamoyl phosphate. ATP + Ammonia + HCO3- <=> ADP + Carbamoyl phosphate + H2O (R00150, EC 2.7.2.2). Catalysed by carbamate kinase: arcC (NCTC10178_00267).
- L-Arginine <=> L-Citrulline. L-Arginine + H2O <=> L-Citrulline + Ammonia (R00552, EC 3.5.3.6). Catalysed by arginine deiminase: arcA (NCTC10178_00265).
